Organism: Solanum tuberosum
Source: MapMan bin assignment (Mercator4 v7, UniTato)

Genes assigned to this bin (1):
- Soltu.DM.09G000240

MapMan bin: 7 > 15 > 1 > 6
Identifier: 7.15.1.6
Parent bin: Coenzyme metabolism > chlorophyll metabolism > chlorophyll biosynthesis
